Transport, Outer Membrane in Vibrio vulnificus CECT 4999
Subsystem of EMBL GEMs Vibrio vulnificus CECT 4999, a genome-scale metabolic model of Vibrio vulnificus CECT 4999. It holds 40 reactions and 21 genes.
The model file names no subsystems; reactions are grouped by the subsystem or pathway that their identifiers have in BiGG, VMH, KEGG or MetaCyc, so a group may be only a fragment of its pathway.

reaction | equation | compartment | EC | gene rule | PMID
14GLUCANtexi: 1,4-alpha-D-glucan transport via diffusion (extracellular to periplasm) irreversible | 1,4-alpha-D-glucan [extracellular space] → 1,4-alpha-D-glucan [periplasm] | several | 2.4.1.161 | WP_026050587.1 | -
3_4DHBZt2: 3,4DHBZt2 | 3,4-Dihydroxybenzoate [extracellular space] ⇌ 3,4-Dihydroxybenzoate [periplasm] | several | - | WP_039447420.1 | -
ADNtex: Adenosine transport via diffusion (extracellular to periplasm) | Adenosine [extracellular space] ⇌ Adenosine [periplasm] | several | - | WP_017420231.1 | -
ASO4tex: Arsenate transporter (extracellular to periplasm) | Arsenate [extracellular space] ⇌ Arsenate [periplasm] | several | - | WP_026050796.1 or WP_039451689.1 | -
CATECHOLtex: Catechol transport via diffusion  extracellular to periplasm | Catechol [extracellular space] ⇌ Catechol [periplasm] | several | - | - | -
CMtpp: Chloramphenicol transport via TolC system | Chloramphenicol [periplasm] + H+ [periplasm] → H+ [cytosol] + Chloramphenicol [extracellular space] | several | - | (WP_038939974.1 and WP_039450567.1 and WP_039450569.1) or (WP_039447951.1 and WP_039450567.1 and WP_039450569.1) | -
DADNtex: Deoxyadenosine transport via diffusion (extracellular to periplasm) | Deoxyadenosine [extracellular space] ⇌ Deoxyadenosine [periplasm] | several | - | WP_017420231.1 | -
DCYTtex: Deoxycytidine transport via diffusion (extracellular to periplasm) | Deoxycytidine [extracellular space] ⇌ Deoxycytidine [periplasm] | several | - | WP_017420231.1 | -
DDCAtexi: Fatty acid (dodecanoate) transport via facilitated irreversible diffusion (extracellular to periplasm) | Dodecanoate (n-C12:0) [extracellular space] → Dodecanoate (n-C12:0) [periplasm] | several | - | WP_039449874.1 or WP_039450772.1 | -
DOXRBCNtpp: Doxorubicin transport via TolC system | Doxorubicin [periplasm] + H+ [periplasm] → H+ [cytosol] + Doxorubicin [extracellular space] | several | - | (WP_038939974.1 and WP_039450567.1 and WP_039450569.1) or (WP_039447951.1 and WP_039450567.1 and WP_039450569.1) | -
DURItex: Deoxyuridine transport via diffusion (extracellular to periplasm) | Deoxyuridine [extracellular space] ⇌ Deoxyuridine [periplasm] | several | - | WP_017420231.1 | -
FE3DCITtonex: Ferric-dicitrate transport via ton system (extracellular) | Fe(III)dicitrate [extracellular space] + H+ [periplasm] → H+ [cytosol] + Fe(III)dicitrate [periplasm] | several | - | WP_011080044.1 and WP_038941548.1 and WP_039446537.1 and WP_039446783.1 | -
FEENTERtonex: Fe-enterobactin transport via ton system (extracellular) | Fe-enterobactin [extracellular space] + H+ [periplasm] → H+ [cytosol] + Fe-enterobactin [periplasm] | several | - | (WP_011080044.1 and WP_039446537.1 and WP_039446783.1) or (WP_011080044.1 and WP_011988314.1 and WP_039446537.1 and WP_039446783.1) | -
FUSAtpp: Fusidic acid transport via TolC system | Fusidic acid [periplasm] + H+ [periplasm] → H+ [cytosol] + Fusidic acid [extracellular space] | several | - | (WP_038939974.1 and WP_039450567.1 and WP_039450569.1) or (WP_039447951.1 and WP_039450567.1 and WP_039450569.1) | -
GUAtex: Guanine transport via diffusion (extracellular to periplasm) | Guanine [extracellular space] ⇌ Guanine [periplasm] | several | - | WP_017420231.1 or WP_026050796.1 or WP_039451689.1 | -
HCO3tex: Bicarbonate transport via diffusion (extracellular to periplasm) | Bicarbonate [extracellular space] ⇌ Bicarbonate [periplasm] | several | - | - | -
HDCAtexi: Hexadecanoate transport via facilitated irreversible diffusion (extracellular to periplasm) | Hexadecanoate (n-C16:0) [extracellular space] → Hexadecanoate (n-C16:0) [periplasm] | several | - | WP_039449874.1 or WP_039450772.1 | -
HDCEAtexi: Hexadecenoate transport via facilitated irreversible diffusion (extracellular to periplasm) | Hexadecenoate (n-C16:1) [extracellular space] → Hexadecenoate (n-C16:1) [periplasm] | several | - | WP_039449874.1 or WP_039450772.1 | -
HPAtex: 4-hydroxyphenylacetate transport via diffusion (extracellular to periplasm) | 4-Hydroxyphenylacetate [extracellular space] ⇌ 4-Hydroxyphenylacetate [periplasm] | several | - | WP_015728110.1 or WP_015728471.1 or WP_039448113.1 or WP_039450285.1 | -
INStex: Inosine transport via diffusion (extracellular to periplasm) | Inosine [extracellular space] ⇌ Inosine [periplasm] | several | - | WP_017420231.1 | -
MALTHXtexi: Maltohexaose transport via diffusion (extracellular to periplasm) irreversible | Maltohexaose [extracellular space] → Maltohexaose [periplasm] | several | - | WP_026050587.1 | -
MALTPTtexi: MaltopentaoseMaltotriose transport via diffusion (extracellular to periplasm) irreversible | Maltopentaose [extracellular space] → Maltopentaose [periplasm] | several | - | WP_026050587.1 | -
MALTtexi: MaltoseMaltotriose transport via diffusion (extracellular to periplasm) irreversible | Maltose [extracellular space] → Maltose [periplasm] | several | - | WP_026050587.1 | -
MALTTRtexi: Maltotriose transport via diffusion (extracellular to periplasm) irreversible | Maltotriose [extracellular space] → Maltotriose [periplasm] | several | - | WP_026050587.1 | -
MALTTTRtexi: MaltotetraoseMaltotriose transport via diffusion (extracellular to periplasm) irreversible | Maltotetraose [extracellular space] → Maltotetraose [periplasm] | several | - | WP_026050587.1 | -
MINCYCtpp: Minocycline transport via TolC system | H+ [periplasm] + Minocycline [periplasm] → H+ [cytosol] + Minocycline [extracellular space] | several | - | (WP_038939974.1 and WP_039450567.1 and WP_039450569.1) or (WP_039447951.1 and WP_039450567.1 and WP_039450569.1) | -
N2tex: Nitrogen exchange, diffusion (extra-organism to periplasm) | Nitrogen [extracellular space] ⇌ Nitrogen [periplasm] | several | - | WP_026050796.1 or WP_039451689.1 | -
OCDCAtexi: Octadecanoate transport via facilitated irreversible diffusion (extracellular to periplasm) | Octadecanoate (n-C18:0) [extracellular space] → Octadecanoate (n-C18:0) [periplasm] | several | - | WP_039449874.1 or WP_039450772.1 | -
OCDCEAtexi: Octadecenoate (n-C18:1) transport via facilitated irreversible diffusion (extracellular to periplasm) | Octadecenoate (n-C18:1) [extracellular space] → Octadecenoate (n-C18:1) [periplasm] | several | - | WP_039449874.1 or WP_039450772.1 | -
OXFOtex: Oxalate:Formate antiporter (extracellular to periplasm) | Oxalate [extracellular space] ⇌ Oxalate [periplasm] | several | - | WP_026050796.1 or WP_039451689.1 | -
SALCHS4FEtonex: Salmochelin S4 Fe III transport via ton system extracellular | H+ [periplasm] + Salmochelin-S4-Fe-III [extracellular space] → H+ [cytosol] + Salmochelin-S4-Fe-III [periplasm] | several | - | (WP_011080044.1 and WP_011988314.1 and WP_039446537.1 and WP_039446783.1) or (WP_011080044.1 and WP_039446537.1 and WP_039446783.1 and WP_039451584.1) | -
TOLtex: Toluene  outer membrane porin transport | Toluene [extracellular space] ⇌ Toluene [periplasm] | several | - | WP_026050796.1 or WP_039451689.1 | -
TTDCAtexi: Tetradecanoate transport via facilitated irreversible diffusion (extracellular to periplasm) | Tetradecanoate (n-C14:0) [extracellular space] → Tetradecanoate (n-C14:0) [periplasm] | several | - | WP_039449874.1 or WP_039450772.1 | -
TTDCEAtexi: Tetradecenoate transport via facilitated irreversible diffusion (extracellular to periplasm) | Tetradecenoate (n-C14:1) [extracellular space] → Tetradecenoate (n-C14:1) [periplasm] | several | - | WP_039449874.1 or WP_039450772.1 | -
TTRCYCtpp: Tetracycline transport via TolC system | H+ [periplasm] + Tetracycline [periplasm] → H+ [cytosol] + Tetracycline [extracellular space] | several | - | (WP_038939974.1 and WP_039450567.1 and WP_039450569.1) or (WP_039447951.1 and WP_039450567.1 and WP_039450569.1) | -
URItex: Uridine transport via diffusion (extracellular to periplasm) | Uridine [extracellular space] ⇌ Uridine [periplasm] | several | - | WP_017420231.1 | -
NOVBCNtex: Novobiocin transport via diffusion (extracellular to periplasm) | Novobiocin [extracellular space] ⇌ Novobiocin [periplasm] | several | - | none (spontaneous) | -
NOVBCNtpp: Novobiocin transport via TolC system | H+ [periplasm] + Novobiocin [periplasm] → H+ [cytosol] + Novobiocin [extracellular space] | several | - | (WP_038939974.1 and WP_039450567.1 and WP_039450569.1) or (WP_039447951.1 and WP_039450567.1 and WP_039450569.1) | -
RFAMPtex: Rifampin transport via diffusion (extracellular to periplasm) | Rifampin [extracellular space] ⇌ Rifampin [periplasm] | several | - | none (spontaneous) | -
RFAMPtpp: Rifampin transport via TolC system | H+ [periplasm] + Rifampin [periplasm] → H+ [cytosol] + Rifampin [extracellular space] | several | - | (WP_038939974.1 and WP_039450567.1 and WP_039450569.1) or (WP_039447951.1 and WP_039450567.1 and WP_039450569.1) | -